L-methionine biosynthesis via salvage pathway in Klebsormidium nitens

Class: Amino-acid biosynthesis. Proteins placed by automatic annotation (unreviewed entries).

Sub-pathway: L-methionine from S-methyl-5-thio-alpha-D-ribose 1-phosphate
Step 1 of 6: S-methyl-5-thioribose-1-phosphate isomerase (EC 5.3.1.23). Genes: KFL_001750100 (A0A1Y1I0U2)
  5-(methylsulfanyl)-alpha-D-ribose 1-phosphate = 5-(methylsulfanyl)-D-ribulose 1-phosphate [RHEA:19989]
Step 3 of 6: acireductone synthase (EC 3.1.3.77); methylthioribulose 1-phosphate dehydratase (EC 4.2.1.109). Genes: KFL_010220010 (A0A1Y1IP99)
  5-methylsulfanyl-2,3-dioxopentyl phosphate + H2O = 1,2-dihydroxy-5-(methylsulfanyl)pent-1-en-3-one + phosphate [RHEA:21700]
  5-(methylsulfanyl)-D-ribulose 1-phosphate = 5-methylsulfanyl-2,3-dioxopentyl phosphate + H2O [RHEA:15549]
Step 5 of 6: acireductone dioxygenase (Fe(2+)-requiring) (EC 1.13.11.54); acireductone dioxygenase (Ni(2+)-requiring) (EC 1.13.11.53). Genes: KFL_001720060 (A0A0U9HMK5)
  1,2-dihydroxy-5-(methylsulfanyl)pent-1-en-3-one + O2 = 4-methylsulfanyl-2-oxobutanoate + formate + 2 H(+) [RHEA:24504]
  1,2-dihydroxy-5-(methylsulfanyl)pent-1-en-3-one + O2 = 3-(methylsulfanyl)propanoate + CO + formate + 2 H(+) [RHEA:14161]
